# One carbon pool by folate - Rickettsia tillamookensis
KEGG pathway rtl00670
Organism: Rickettsia tillamookensis (Prokaryotes > Bacteria > Alphaproteobacteria > Rickettsia)
The steps and any description are KEGG's general ones. This genome's genes are matched to them by orthology.
Class: Metabolism > Metabolism of cofactors and vitamins

[C1-unit interconversion, prokaryotes (module M00140, partly present)]
1) Tetrahydrofolate <=> 5,10-Methylenetetrahydrofolate. 5,10-Methylenetetrahydrofolate + Glycine + H2O <=> Tetrahydrofolate + L-Serine (R00945, EC 2.1.2.1). Catalysed by glycine hydroxymethyltransferase: glyA (H6P87_01178).
2) 5,10-Methylenetetrahydrofolate <=> 5,10-Methenyltetrahydrofolate. 5,10-Methylenetetrahydrofolate + NADP+ <=> 5,10-Methenyltetrahydrofolate + NADPH (R01220, EC 1.5.1.5). Catalysed by methylenetetrahydrofolate dehydrogenase (NADP+) / methenyltetrahydrofolate cyclohydrolase: folD (H6P87_00656).
3) 5,10-Methenyltetrahydrofolate <=> 10-Formyltetrahydrofolate. 5,10-Methenyltetrahydrofolate + H2O <=> 10-Formyltetrahydrofolate + H+ (R01655, EC 3.5.4.9). Catalysed by methylenetetrahydrofolate dehydrogenase (NADP+) / methenyltetrahydrofolate cyclohydrolase: folD.
4) 10-Formyltetrahydrofolate <=> Tetrahydrofolate. Reaction R00943. No gene is listed for this step.

[Further reactions]
* Dihydrofolate <=> Tetrahydrofolate. Tetrahydrofolate + NAD+ <=> Dihydrofolate + NADH + H+ (R00936, EC 1.5.1.3). Catalysed by dihydrofolate reductase: dhfR (H6P87_00039).
* Dihydrofolate <=> Tetrahydrofolate. Tetrahydrofolate + NADP+ <=> Dihydrofolate + NADPH + H+ (R00939, EC 1.5.1.3). Catalysed by dihydrofolate reductase: dhfR.
* 5,10-Methylenetetrahydrofolate <=> Tetrahydrofolate. 5,10-Methylenetetrahydrofolate + dUMP + NADPH + H+ <=> Tetrahydrofolate + dTMP + NADP+ (R06613, EC 2.1.1.148). Catalysed by thymidylate synthase (FAD): thyX (H6P87_00428).
* Folinic acid => 5,10-Methenyltetrahydrofolate. ATP + Folinic acid + H+ <=> ADP + Orthophosphate + 5,10-Methenyltetrahydrofolate (R02301, EC 6.3.3.2). Catalysed by 5-formyltetrahydrofolate cyclo-ligase: H6P87_00769.
* 10-Formyltetrahydrofolate => Tetrahydrofolate. L-Methionyl-tRNA + 10-Formyltetrahydrofolate <=> Tetrahydrofolate + N-Formylmethionyl-tRNA (R03940, EC 2.1.2.9). Catalysed by methionyl-tRNA formyltransferase: fmt (H6P87_00281).
* Folate => Tetrahydrofolate. Tetrahydrofolate + 2 NAD+ <=> Folate + 2 NADH + 2 H+ (R00937, EC 1.5.1.3). Catalysed by dihydrofolate reductase: dhfR.
* Folate => Tetrahydrofolate. Tetrahydrofolate + 2 NADP+ <=> Folate + 2 NADPH + 2 H+ (R00940, EC 1.5.1.3). Catalysed by dihydrofolate reductase: dhfR.
* Folate <=> Dihydrofolate. Dihydrofolate + NAD+ <=> Folate + NADH + H+ (R02235, EC 1.5.1.3). Catalysed by dihydrofolate reductase: dhfR.
* Folate <=> Dihydrofolate. Dihydrofolate + NADP+ <=> Folate + NADPH + H+ (R02236, EC 1.5.1.3). Catalysed by dihydrofolate reductase: dhfR.
